AMP biosynthesis via salvage pathway in Acer yangbiense

Class: Purine metabolism. Proteins placed by automatic annotation (unreviewed entries).

Sub-pathway: AMP from adenine
Step 1 of 1: adenine phosphoribosyltransferase (EC 2.4.2.7). Genes: EZV62_023637 (A0A5C7H2A3), EZV62_021693 (A0A5C7H6B7)
  AMP + diphosphate = 5-phospho-alpha-D-ribose 1-diphosphate + adenine [RHEA:16609]

Sub-pathway: AMP from adenosine
Step 1 of 1: adenosine kinase (EC 2.7.1.20). Genes: EZV62_025388 (A0A5C7GXN2), EZV62_016320 (A0A5C7HNC0)
  adenosine + ATP = AMP + ADP + H(+) [RHEA:20824]
